Disease: MACROCEPHALY, ACQUIRED, WITH IMPAIRED INTELLECTUAL DEVELOPMENT
Species: Mus musculus
Database: Rat Genome Database disease ontology annotations
Identifier: DOID:9002787
Synonyms: acquired macrocephaly with impaired intellectual development; MACID; MACROCEPHALY, ACQUIRED, WITH MENTAL RETARDATION
Parent terms: is a intellectual disability; is a Macrocephaly
Evidence codes: ISO sequence orthology

Genes annotated directly (1):
- Nfib (nuclear factor I/B): ISO from OMIM; ISO from ClinVar PMID:25741868
